Galactose metabolism in Hoylesella shahii DSM 15611 = JCM 12083

Class: Carbohydrate metabolism. Proteins placed by automatic annotation (unreviewed entries).

Member: UDP-glucose 4-epimerase (EC 5.1.3.2). Genes: EJ73_00989 (A0A318HX00)
  UDP-alpha-D-glucose = UDP-alpha-D-galactose [RHEA:22168]
